DNA replication in Noviluteimonas gilva

Class: Genetic information processing. Proteins placed by automatic annotation (unreviewed entries).

Member: ribonucleoside-diphosphate reductase (EC 1.17.4.1). Genes: GN331_02390 (A0A7C9M1C1), GN331_02395 (A0A7C9MKU3)
  a 2'-deoxyribonucleoside 5'-diphosphate + [thioredoxin]-disulfide + H2O = a ribonucleoside 5'-diphosphate + [thioredoxin]-dithiol [RHEA:23252]
